A KEGG organism pathway
Organism: Polyangium aurulentum (Prokaryotes > Bacteria > Myxococcota > Polyangium)
The steps and any description are KEGG's general ones. This genome's genes are matched to them by orthology.

Reactions
Cyclohexane-1-carboxylate => trans-4-Hydroxycyclohexanecarboxylate. Cyclohexane-1-carboxylate + 2 Reduced ferredoxin + Oxygen + 2 H+ <=> trans-4-Hydroxycyclohexanecarboxylate + 2 Oxidized ferredoxin + H2O (R13327, EC 1.14.15.40). Catalysed by 3-phenylpropionate/trans-cinnamate dioxygenase ferredoxin reductase component: E8A73_003885; ferredoxin, 2Fe-2S: E8A73_008795, E8A73_018700.
3-Oxoadipyl-CoA => Succinyl-CoA + Acetyl-CoA. Succinyl-CoA + Acetyl-CoA <=> CoA + 3-Oxoadipyl-CoA (R00829, EC 2.3.1.16). Catalysed by acetyl-CoA acyltransferase: E8A73_002865, E8A73_047660.
2-Carboxy-2,5-dihydro-5-oxofuran-2-acetate <=> 2-Oxo-2,3-dihydrofuran-5-acetate. 2-Carboxy-2,5-dihydro-5-oxofuran-2-acetate <=> 2-Oxo-2,3-dihydrofuran-5-acetate + CO2 (R03470, EC 4.1.1.44). Catalysed by 4-carboxymuconolactone decarboxylase: E8A73_001615.
4-Hydroxybenzoyl-CoA => Benzoyl-CoA. 4-Hydroxybenzoyl-CoA + Reduced ferredoxin <=> Benzoyl-CoA + Oxidized ferredoxin + H2O (R05316, EC 1.1.7.1). Catalysed by 4-hydroxybenzoyl-CoA reductase subunit beta: E8A73_015075.
Benzoyl-CoA => 2,3-Epoxy-2,3-dihydrobenzoyl-CoA. Benzoyl-CoA + NADPH + H+ + Oxygen <=> 2,3-Epoxy-2,3-dihydrobenzoyl-CoA + NADP+ + H2O (R09555, EC 1.14.13.208). Catalysed by benzoyl-CoA 2,3-epoxidase subunit B: boxB (E8A73_043340).
2,3-Epoxy-2,3-dihydrobenzoyl-CoA => 3,4-Didehydroadipyl-CoA semialdehyde. 2,3-Epoxy-2,3-dihydrobenzoyl-CoA + 2 H2O <=> 3,4-Didehydroadipyl-CoA semialdehyde + Formate (R09556, EC 4.1.2.44). Catalysed by benzoyl-CoA-dihydrodiol lyase: boxC (E8A73_043345).
3,4-Didehydroadipyl-CoA semialdehyde => 3,4-Didehydroadipyl-CoA. 3,4-Didehydroadipyl-CoA semialdehyde + NADP+ + H2O <=> 3,4-Didehydroadipyl-CoA + NADPH + H+ (R09554, EC 1.2.1.77). Catalysed by 3,4-dehydroadipyl-CoA semialdehyde dehydrogenase: E8A73_035350.
Pimeloyl-CoA => 6-Carboxyhex-2-enoyl-CoA. Pimeloyl-CoA + NAD+ <=> 6-Carboxyhex-2-enoyl-CoA + NADH + H+ (R05311, EC 1.3.1.62). Catalysed by pimeloyl-CoA dehydrogenase small subunit: E8A73_007600.
3-Hydroxypimeloyl-CoA => 3-Oxopimeloyl-CoA. 3-Hydroxypimeloyl-CoA + NAD+ <=> 3-Oxopimeloyl-CoA + NADH + H+ (R05305, EC 1.1.1.35). Catalysed by 3-hydroxyacyl-CoA dehydrogenase: E8A73_047665.
3-Oxopimeloyl-CoA => Glutaryl-CoA. 3-Oxopimeloyl-CoA + CoA <=> Glutaryl-CoA + Acetyl-CoA (R05586, EC 2.3.1.16). Catalysed by acetyl-CoA acyltransferase: E8A73_002865, E8A73_047660.
Glutaryl-CoA => Crotonoyl-CoA. Glutaryl-CoA + Electron-transferring flavoprotein <=> Crotonoyl-CoA + Reduced electron-transferring flavoprotein + CO2 (R02488, EC 1.3.8.6). Catalysed by glutaryl-CoA dehydrogenase: E8A73_026915.
(S)-3-Hydroxybutanoyl-CoA => Acetoacetyl-CoA. (S)-3-Hydroxybutanoyl-CoA + NADP+ <=> Acetoacetyl-CoA + NADPH + H+ (R01976, EC 1.1.1.157). Catalysed by 3-hydroxybutyryl-CoA dehydrogenase: E8A73_010050, E8A73_014215, E8A73_037490, E8A73_037840.
Acetoacetyl-CoA => Acetyl-CoA. 2 Acetyl-CoA <=> CoA + Acetoacetyl-CoA (R00238, EC 2.3.1.16, 2.3.1.9). Catalysed by acetyl-CoA C-acetyltransferase: E8A73_000435, E8A73_003380, E8A73_003950, E8A73_038060; acetyl-CoA acyltransferase: E8A73_002865, E8A73_047660.
Benzoate => Benzoyl-CoA. ATP + Benzoate + CoA <=> AMP + Diphosphate + Benzoyl-CoA (R01422, EC 6.2.1.25). Catalysed by benzoate-CoA ligase: E8A73_045010.

Name of this pathway: Benzoate degradation - Polyangium aurulentum
KEGG pathway pauu00362
Class: Metabolism > Xenobiotics biodegradation and metabolism
